1433516.3 (emmamglass/ProbioticsAndWomensHealth): Drug metabolism - cytochrome P450
Organism: Streptococcus chosunensis
4 reactions and 3 genes.
The model file names no subsystems; reactions are grouped by the subsystem or pathway that their identifiers have in BiGG, VMH, KEGG or MetaCyc, so a group may be only a fragment of its pathway.
Gene identifiers with a prefix, such as sgw:D7D53_07830, appear to be sequence matches in KEGG and can belong to other species.

1. 2-phenyl-1,3-propanediol monocarbamate:NAD+ oxidoreductase, EC 1.1.1.1
   2-Phenyl-1,3-propanediol monocarbamate + NAD ⇌ 3-Carbamoyl-2-phenylpropionaldehyde + NADH + H+  (cytosol)
   Genes: sgw:D7D53_07830 or std:SPPN_10495

2. 4-hydroxy-5-phenyltetrahydro-1,3-oxazin-2-one:NAD+ oxidoreductase, EC 1.1.1.1
   4-Hydroxy-5-phenyltetrahydro-1,3-oxazin-2-one + NAD → 5-Phenyl-1,3-oxazinane-2,4-dione + NADH + H+  (cytosol)
   Genes: sgw:D7D53_07830 or std:SPPN_10495

3. alcophosphamide:NAD+ oxidoreductase, EC 1.1.1.1
   Aldophosphamide + NADH + H+ ⇌ Alcophosphamide + NAD  (cytosol)
   Genes: sgw:D7D53_07830 or std:SPPN_10495

4. 4-Glutathionyl Cyclophosphamide Hydrolase, EC 2.5.1.18
   GSH + Aldophosphamide ⇌ 4-Glutathionyl cyclophosphamide + H2O  (cytosol)
   Genes: sas:SAS0873